NAD biosynthesis in Hydrogenibacillus N12

Genome GCF_019645935.1 (Bacilli); 7 of 9 orthologous groups present.

- NadB, Aspartate oxidase (COG0029; EC 1.4.3.16): K2M58_RS07895 (WP_220677114.1, 528 aa)
- NadA, Quinolinate synthase (COG0379; EC 2.5.1.72): K2M58_RS07905 (WP_220677116.1, 331 aa)
- NadC, Nicotinate-nucleotide pyrophosphorylase (COG0157; EC 2.4.2.19): K2M58_RS07900 (WP_220677115.1, 277 aa)
- PncB, Nicotinate phosphoribosyltransferase (COG1488; EC 6.3.4.21): K2M58_RS07040 (WP_220676969.1, 479 aa)
- NadD, Nicotinate mononucleotide adenylyltransferase (COG1057; EC 2.7.7.18): K2M58_RS05180 (WP_252393543.1, 231 aa)
- NadE, NAD+ synthase (COG0171; EC 6.3.1.5): K2M58_RS04995 (WP_220678529.1, 250 aa)
- PncC, Nicotinamide mononucleotide deamidase (COG1546; EC 3.5.1.42): K2M58_RS04220 (WP_220678419.1, 441 aa)
Not found in this genome: NadR (COG1056), NadR3 (COG3172)
